1,4-dihydroxy-2-naphthoate biosynthesis in [Pasteurella] mairii

Class: Quinol/quinone metabolism. Proteins placed by automatic annotation (unreviewed entries).

Sub-pathway: 1,4-dihydroxy-2-naphthoate from chorismate
Step 1 of 7: isochorismate synthase (EC 5.4.4.2). Genes: menF (NCTC10699_00202, A0A379B2T6)
  chorismate = isochorismate [RHEA:18985]
Step 2 of 7: 2-succinyl-5-enolpyruvyl-6-hydroxy-3-cyclohexene-1-carboxylic-acid synthase (EC 2.2.1.9). Genes: menD (NCTC10699_00203, A0A379B3I1)
  isochorismate + 2-oxoglutarate + H(+) = 5-enolpyruvoyl-6-hydroxy-2-succinyl-cyclohex-3-ene-1-carboxylate + CO2 [RHEA:25593]
Step 3 of 7: 2-succinyl-6-hydroxy-2,4-cyclohexadiene-1-carboxylate synthase (EC 4.2.99.20). Genes: menH (NCTC10699_00247, A0A379B217)
  5-enolpyruvoyl-6-hydroxy-2-succinyl-cyclohex-3-ene-1-carboxylate = (1R,6R)-6-hydroxy-2-succinyl-cyclohexa-2,4-diene-1-carboxylate + pyruvate [RHEA:25597]
Step 4 of 7: o-succinylbenzoate synthase (EC 4.2.1.113). Genes: menC (NCTC10699_01629, A0A379B6U8)
  (1R,6R)-6-hydroxy-2-succinyl-cyclohexa-2,4-diene-1-carboxylate = 2-succinylbenzoate + H2O [RHEA:10196]
Step 6 of 7: 1,4-dihydroxy-2-naphthoyl-CoA synthase (EC 4.1.3.36). Genes: menB (NCTC10699_01628, A0A379B6X8)
  2-succinylbenzoyl-CoA + H(+) = 1,4-dihydroxy-2-naphthoyl-CoA + H2O [RHEA:26562]
